A KEGG organism pathway
Organism: Pyrobaculum arsenaticum (Prokaryotes > Archaea > Thermoproteota > Pyrobaculum)
Derived from the reference map by orthology, which does not show that the pathway is active here.

[Reactions]
* L-Tyrosine <=> 3-(4-Hydroxyphenyl)pyruvate. L-Tyrosine + 2-Oxoglutarate <=> 3-(4-Hydroxyphenyl)pyruvate + L-Glutamate (R00734, EC 2.6.1.1, 2.6.1.9). Catalysed by aspartate aminotransferase: Pars_1904, Pars_2040; histidinol-phosphate aminotransferase: Pars_0120, Pars_0159.
* Prephenate => 3-(4-Hydroxyphenyl)pyruvate. Prephenate + NAD+ <=> 3-(4-Hydroxyphenyl)pyruvate + CO2 + NADH + H+ (R01728, EC 1.3.1.12). Catalysed by prephenate dehydrogenase: Pars_2024.

The pathway described above: Novobiocin biosynthesis - Pyrobaculum arsenaticum
KEGG pathway pas00401
Class: Metabolism > Biosynthesis of other secondary metabolites
